Fructose and mannose metabolism in Caldanaerobacter subterraneus subsp tengcongensis MB4
Subsystem of EMBL GEMs Caldanaerobacter subterraneus subsp tengcongensis MB4, a genome-scale metabolic model of Caldanaerobacter subterraneus subsp tengcongensis MB4. It holds 3 reactions and 3 genes.
The model file names no subsystems; reactions are grouped by the subsystem or pathway that their identifiers have in BiGG, VMH, KEGG or MetaCyc, so a group may be only a fragment of its pathway.

reaction | equation | compartment | EC | gene rule | PMID
D Fructose 1 phosphate D glyceraldehyde 3 phosphate lyase | D-Fructose 1-phosphate <=> Dihydroxyacetone phosphate + D-Glyceraldehyde | cytosol | 4.1.2.13 | WP_011024643.1 | -
Mannose 1 phosphate guanylyltransferase | GTP + H+ + D-Mannose 1-phosphate => GDP-D-mannose + Diphosphate | cytosol | 2.7.7.13 | WP_011026131.1 | -
D sorbitol dehydrogenase  D fructose producing | Nicotinamide adenine dinucleotide + D-Sorbitol => D-Fructose + H+ + Nicotinamide adenine dinucleotide - reduced | cytosol | 1.1.1.15 | WP_011025826.1 | -